Pathway: Tryptophan metabolism - Silene latifolia (white campion)
KEGG pathway slaf00380
Organism: Silene latifolia (white campion) (Eukaryotes > Plants > Eudicots > Pink family)
Genes are placed on KEGG's reference pathway by orthology. The organism may not use every step.
Only part of this genome's gene assignments is listed here.
Class: Metabolism > Amino acid metabolism

## Melatonin biosynthesis, plants, tryptophan => serotonin => melatonin (module M00936, partly present)
(1) L-Tryptophan => Tryptamine. L-Tryptophan <=> Tryptamine + CO2 (R00685, EC 4.1.1.105, 4.1.1.28). Catalysed by aromatic-L-amino-acid/L-tryptophan decarboxylase: 141592633.
(2) Tryptamine => Serotonin. Reaction R12659.
(3) Serotonin => N-Acetylserotonin. Reaction R02911.
(4) N-Acetylserotonin => Melatonin. S-Adenosyl-L-methionine + N-Acetylserotonin <=> S-Adenosyl-L-homocysteine + Melatonin (R03130, EC 2.1.1.4). Catalysed by caffeic acid 3-O-methyltransferase / acetylserotonin O-methyltransferase / flavone 3'-O-methyltransferase: 141609336, 141610804, 141610809, 141613140, 141622039; acetylserotonin O-methyltransferase, plant: 141648261.

## Further reactions
  5-Hydroxy-L-tryptophan => Serotonin. 5-Hydroxy-L-tryptophan <=> Serotonin + CO2 (R02701, EC 4.1.1.28). Catalysed by aromatic-L-amino-acid/L-tryptophan decarboxylase: 141592633.
  3-Hydroxyanthranilate => Cinnavalininate. 2 3-Hydroxyanthranilate + 4 Oxygen <=> Cinnavalininate + 2 Superoxide + 2 Hydrogen peroxide + 2 H+ (R02670, EC 1.11.1.6). Catalysed by catalase: 141586490, 141611700, 141611730.
  Indole-3-acetaldehyde => Indole-3-acetate. Indole-3-acetaldehyde + NAD+ + H2O <=> Indole-3-acetate + NADH + H+ (R02678, EC 1.2.1.3). Catalysed by aldehyde dehydrogenase (NAD+): 141598612, 141642845; aldehyde dehydrogenase family 7 member A1: 141613649.
  L-Tryptophan => Indolepyruvate. L-Tryptophan + Pyruvate <=> Indolepyruvate + L-Alanine (R10180, EC 2.6.1.99). Catalysed by L-tryptophan---pyruvate aminotransferase: 141598608.
  2-Oxoadipate => Glutaryl-CoA. 2-Oxoadipate + CoA + NAD+ <=> Glutaryl-CoA + CO2 + NADH + H+ (R01933, EC 1.2.1.-). Catalysed by dihydrolipoyl dehydrogenase: 141606882, 141642439; 2-oxoglutarate dehydrogenase E2 component (dihydrolipoamide succinyltransferase): 141642546.
  Acetoacetyl-CoA => Acetyl-CoA. 2 Acetyl-CoA <=> CoA + Acetoacetyl-CoA (R00238, EC 2.3.1.9). Catalysed by acetyl-CoA C-acetyltransferase: 141638973, 141656938.
  5-Hydroxykynurenine => 5-Hydroxykynurenamine. 5-Hydroxykynurenamine + CO2 <=> 5-Hydroxykynurenine (R04909, EC 4.1.1.28). Catalysed by aromatic-L-amino-acid/L-tryptophan decarboxylase: 141592633.
  5-Hydroxyindoleacetaldehyde => 5-Hydroxyindoleacetate. 5-Hydroxyindoleacetaldehyde + NAD+ + H2O <=> 5-Hydroxyindoleacetate + H+ + NADH (R04903, EC 1.2.1.3). Catalysed by aldehyde dehydrogenase (NAD+): 141598612, 141642845; aldehyde dehydrogenase family 7 member A1: 141613649.
